A KEGG organism pathway
Organism: Massilia oculi (Prokaryotes > Bacteria > Betaproteobacteria > Massilia)
The steps and any description are KEGG's general ones. This genome's genes are matched to them by orthology.

Reactions
D-Glucose 1-phosphate => dTDP-glucose. dTTP + D-Glucose 1-phosphate <=> Diphosphate + dTDP-glucose (R02328, EC 2.7.7.24). Catalysed by glucose-1-phosphate thymidylyltransferase: rfbA (DIR46_19215).
dTDP-glucose => dTDP-4-oxo-6-deoxy-D-glucose. dTDP-glucose <=> dTDP-4-oxo-6-deoxy-D-glucose + H2O (R06513, EC 4.2.1.46). Catalysed by dTDP-glucose 4,6-dehydratase: rfbB (DIR46_19205).

Name of this pathway: Acarbose and validamycin biosynthesis - Massilia oculi
KEGG pathway mtim00525
Class: Metabolism > Biosynthesis of other secondary metabolites
